Organism: Krasilnikoviella flava. Proteins placed by automatic annotation (unreviewed entries).

Sub-pathway: D-fructose 6-phosphate from N-acetylneuraminate
Step 5 of 5: glucosamine-6-phosphate deaminase (EC 3.5.99.6). Genes: nagB (SAMN04324258_3676, A0A1T5LPJ8)
  alpha-D-glucosamine 6-phosphate + H2O = beta-D-fructose 6-phosphate + NH4(+) [RHEA:12172]

Pathway: N-acetylneuraminate degradation (amino-sugar metabolism) in Krasilnikoviella flava.
